Galactose metabolism in Deinococcus marmoris

Class: Carbohydrate metabolism. Proteins placed by automatic annotation (unreviewed entries).

Member: UDP-glucose--hexose-1-phosphate uridylyltransferase (EC 2.7.7.12). Genes: BOO71_0008605 (A0A1U7NX96)
  alpha-D-galactose 1-phosphate + UDP-alpha-D-glucose = alpha-D-glucose 1-phosphate + UDP-alpha-D-galactose [RHEA:13989]
Member: UDP-glucose 4-epimerase (EC 5.1.3.2). Genes: BOO71_0007261 (A0A1U7NYS2)
  UDP-alpha-D-glucose = UDP-alpha-D-galactose [RHEA:22168]
